Cellular respiration > oxidative phosphorylation > cytochrome c reductase complex > component QCR10
Beta vulgaris subsp. vulgaris, MapMan bin assignment (MapMan store resource 534)

Identifier: 2.4.3.9
Parent bin: Cellular respiration > oxidative phosphorylation > cytochrome c reductase complex

Genes assigned to this bin (1):
- bv2_038800_cxqo
